NAD Metabolism in Parapedobacter luteus DSM 22899
Subsystem of EMBL GEMs Parapedobacter luteus DSM 22899, a genome-scale metabolic model of Parapedobacter luteus DSM 22899. It holds 6 reactions and 4 genes.
The model file names no subsystems; reactions are grouped by the subsystem or pathway that their identifiers have in BiGG, VMH, KEGG or MetaCyc, so a group may be only a fragment of its pathway.

reaction | equation | compartment | EC | gene rule | PMID
NADS2: Nicotinate-mononucleotide adenylyltransferase | ATP + Deamino-NAD+ + L-Glutamine + H2O => AMP + L-Glutamate + H+ + NAD+ + Diphosphate | cytosol | 6.3.5.1 | WP_079715261.1 | -
NMNHYD: Nicotinamide ribonucleotide phosphohydrolase | H2O + NMN => Phosphate + N Ribosylnicotinamide C11H15N2O5 | cytosol | 3.1.3.5 | WP_079715539.1 or WP_079717411.1 | -
PNP: Purine nucleoside phosphorylase | Phosphate + N Ribosylnicotinamide C11H15N2O5 <=> H+ + Nicotinamide + Alpha-D-Ribose 1-phosphate | cytosol | 2.4.2.1 | WP_079717421.1 | -
NP1: Nucleotide phosphatase | H+ + Nicotinate + Alpha-D-Ribose 1-phosphate => Phosphate + Nicotinate D-ribonucleoside | cytosol | 2.4.2.1 | WP_079717421.1 | -
NICRNS: Nicotinate D-ribonucleotide synthase (ATP) | ATP + Nicotinate D-ribonucleoside => ADP + H+ + Nicotinate D-ribonucleotide | cytosol | 2.7.1.173 | WP_079715539.1 | -
NT5C: 5'-nucleotidase | H2O + Nicotinate D-ribonucleotide => Phosphate + Nicotinate D-ribonucleoside | cytosol | 3.1.3.5 | WP_079715539.1 or WP_079717411.1 | -

Genes: WP_079715261.1, WP_079715539.1, WP_079717411.1, WP_079717421.1